Pathway: Cysteine and methionine metabolism - Dermatophagoides farinae (American house dust mite)
KEGG pathway dfr00270
Organism: Dermatophagoides farinae (American house dust mite) (Eukaryotes > Animals > other Arthropods > Chelicerates)
The steps and any description are KEGG's general ones. This genome's genes are matched to them by orthology.
Only part of this genome's gene assignments is listed here.
Class: Metabolism > Amino acid metabolism

[Methionine salvage pathway (module M00034, complete in this genome)]
1. L-Methionine => S-Adenosyl-L-methionine. Orthophosphate + Diphosphate + S-Adenosyl-L-methionine <=> ATP + L-Methionine + H2O (R00177, EC 2.5.1.6). Catalysed by S-adenosylmethionine synthetase: 124491507, 124497331.
2. S-Adenosyl-L-methionine => S-Adenosylmethioninamine. S-Adenosyl-L-methionine + H+ <=> S-Adenosylmethioninamine + CO2 (R00178, EC 4.1.1.50). Catalysed by S-adenosylmethionine decarboxylase: SamDC (124499882).
3. S-Adenosylmethioninamine => 5'-Methylthioadenosine. S-Adenosylmethioninamine + Putrescine <=> 5'-Methylthioadenosine + Spermidine (R01920, EC 2.5.1.16). Catalysed by spermidine synthase: SpdS (124493537), 124496151.
4. 5'-Methylthioadenosine => 5-Methylthio-D-ribose. Reaction R01401.
5. 5-Methylthio-D-ribose => S-Methyl-5-thio-D-ribose 1-phosphate. Reaction R04143.
Alternative to steps 4-5: 5'-Methylthioadenosine => S-Methyl-5-thio-D-ribose 1-phosphate. 5'-Methylthioadenosine + Orthophosphate <=> Adenine + S-Methyl-5-thio-D-ribose 1-phosphate (R01402, EC 2.4.2.28). Catalysed by 5'-methylthioadenosine phosphorylase: 124490646.
6. S-Methyl-5-thio-D-ribose 1-phosphate <=> S-Methyl-5-thio-D-ribulose 1-phosphate (R04420, EC 5.3.1.23). Catalysed by methylthioribose-1-phosphate isomerase: 124499650.
7. S-Methyl-5-thio-D-ribulose 1-phosphate => 2,3-Diketo-5-methylthiopentyl-1-phosphate. S-Methyl-5-thio-D-ribulose 1-phosphate <=> 2,3-Diketo-5-methylthiopentyl-1-phosphate + H2O (R07392, EC 4.2.1.109). Catalysed by methylthioribulose-1-phosphate dehydratase: 124498569.
8. 2,3-Diketo-5-methylthiopentyl-1-phosphate => 2-Hydroxy-3-keto-5-methylthiopentenyl-1-phosphate. Reaction R07393.
9. 2-Hydroxy-3-keto-5-methylthiopentenyl-1-phosphate => 1,2-Dihydroxy-5-(methylthio)pent-1-en-3-one. Reaction R07394.
Alternative to steps 8-9: 2,3-Diketo-5-methylthiopentyl-1-phosphate => 1,2-Dihydroxy-5-(methylthio)pent-1-en-3-one. 2,3-Diketo-5-methylthiopentyl-1-phosphate + H2O <=> 1,2-Dihydroxy-5-(methylthio)pent-1-en-3-one + Orthophosphate (R07395, EC 3.1.3.77). Catalysed by enolase-phosphatase E1: 124490350, 124491835, 124491852, 124494325, 124497324, 124497381, 124500262, 124500600.
10. 1,2-Dihydroxy-5-(methylthio)pent-1-en-3-one => 4-Methylthio-2-oxobutanoic acid. 1,2-Dihydroxy-5-(methylthio)pent-1-en-3-one + Oxygen <=> 4-Methylthio-2-oxobutanoic acid + Formate (R07364, EC 1.13.11.54). Catalysed by 1,2-dihydroxy-3-keto-5-methylthiopentene dioxygenase: Adi1 (124492275).
11. 4-Methylthio-2-oxobutanoic acid => L-Methionine. 4-Methylthio-2-oxobutanoic acid + L-Glutamate <=> L-Methionine + 2-Oxoglutarate (R07396, EC 2.6.1.5). Catalysed by tyrosine aminotransferase: Tat (124491562).

[Methionine degradation (module M00035, complete in this genome)]
1. L-Methionine => S-Adenosyl-L-methionine. Reaction R00177 (124491507, 124497331), as in step 1 of module M00034.
2. S-Adenosyl-L-methionine => S-Adenosyl-L-homocysteine. S-Adenosyl-L-methionine + DNA cytosine <=> S-Adenosyl-L-homocysteine + 5-Methylcytosine in DNA (R04858, EC 2.1.1.37). Catalysed by DNA (cytosine-5)-methyltransferase 1: 124498664.
3. S-Adenosyl-L-homocysteine => L-Homocysteine. S-Adenosyl-L-homocysteine + H2O <=> Adenosine + L-Homocysteine (R00192, EC 3.13.2.1). Catalysed by adenosylhomocysteinase: 124495194, 124499873.
4. L-Serine + L-Homocysteine => L-Cystathionine. L-Serine + L-Homocysteine <=> L-Cystathionine + H2O (R01290, EC 4.2.1.22). Catalysed by cystathionine beta-synthase: Cbs (124500124).

[Further reactions]
L-Cystathionine => L-Homocysteine. L-Cystathionine + H2O <=> L-Homocysteine + Ammonia + Pyruvate (R01286, EC 4.4.1.13). Catalysed by kynurenine---oxoglutarate transaminase / cysteine-S-conjugate beta-lyase / glutamine---phenylpyruvate transaminase: Kyat (124491826).
L-Homocysteine => L-Methionine. 5-Methyltetrahydrofolate + L-Homocysteine <=> Tetrahydrofolate + L-Methionine (R00946, EC 2.1.1.13). Catalysed by 5-methyltetrahydrofolate--homocysteine methyltransferase: 124499577.
L-Cystathionine <=> L-Cysteine. L-Cystathionine + H2O <=> L-Cysteine + Ammonia + 2-Oxobutanoate (R01001, EC 4.4.1.1). Catalysed by cystathionine gamma-lyase: Cth (124499102).
S-Adenosylmethioninamine => 5'-Methylthioadenosine. S-Adenosylmethioninamine + Spermidine <=> 5'-Methylthioadenosine + Spermine (R02869, EC 2.5.1.22). Catalysed by spermine synthase: Sms (124497823).
1,2-Dihydroxy-5-(methylthio)pent-1-en-3-one => 3-(Methylthio)propanoate. 1,2-Dihydroxy-5-(methylthio)pent-1-en-3-one + Oxygen <=> 3-(Methylthio)propanoate + Formate + CO (R07363, EC 1.13.11.53). Catalysed by 1,2-dihydroxy-3-keto-5-methylthiopentene dioxygenase: Adi1.
2-Oxobutanoate <=> (S)-2-Aminobutanoate. (S)-2-Aminobutanoate + 2-Oxoglutarate <=> 2-Oxobutanoate + L-Glutamate (R10991, EC 2.6.1.42). Catalysed by branched-chain amino acid aminotransferase: Bcat (124495877).
(S)-2-Aminobutanoate => gamma-L-Glutamyl-L-2-aminobutyrate. ATP + L-Glutamate + (S)-2-Aminobutanoate <=> ADP + Orthophosphate + gamma-L-Glutamyl-L-2-aminobutyrate (R10993, EC 6.3.2.2). Catalysed by glutamate---cysteine ligase catalytic subunit: Gclc (124499513); glutamate---cysteine ligase regulatory subunit: Gclm (124495408).
gamma-L-Glutamyl-L-2-aminobutyrate => Ophthalmate. ATP + gamma-L-Glutamyl-L-2-aminobutyrate + Glycine <=> ADP + Orthophosphate + Ophthalmate (R10994, EC 6.3.2.3). Catalysed by glutathione synthase: 124499602.
2-Oxobutanoate <=> (S)-2-Aminobutanoate. L-Alanine + 2-Oxobutanoate <=> Pyruvate + (S)-2-Aminobutanoate (R10992, EC 2.6.1.44). Catalysed by alanine-glyoxylate transaminase / (R)-3-amino-2-methylpropionate-pyruvate transaminase: 124500037.
L-Cysteine <=> Pyruvate. L-Cysteine + H2O <=> Hydrogen sulfide + Pyruvate + Ammonia (R00782, EC 4.4.1.1, 4.4.1.13). Catalysed by kynurenine---oxoglutarate transaminase / cysteine-S-conjugate beta-lyase / glutamine---phenylpyruvate transaminase: Kyat; cystathionine gamma-lyase: Cth.
L-Cysteine => 3-Sulfino-L-alanine. L-Cysteine + Oxygen <=> 3-Sulfino-L-alanine (R00893, EC 1.13.11.20). Catalysed by cysteine dioxygenase: 124493182.
3-Sulfino-L-alanine => 3-Sulfinylpyruvate. 3-Sulfino-L-alanine + 2-Oxoglutarate <=> 3-Sulfinylpyruvate + L-Glutamate (R02619, EC 2.6.1.1). Catalysed by aspartate aminotransferase, cytoplasmic: Got1 (124490003); aspartate aminotransferase, mitochondrial: 124492234, Got2 (124498155).
L-Cysteine <=> Mercaptopyruvate. L-Cysteine + 2-Oxoglutarate <=> Mercaptopyruvate + L-Glutamate (R00895, EC 2.6.1.3). Catalysed by cysteine transaminase: 124497016.
L-Cysteine <=> Mercaptopyruvate. L-Cysteine + 2-Oxoglutarate <=> Mercaptopyruvate + Glutamate (R00896, EC 2.6.1.1). Catalysed by aspartate aminotransferase, cytoplasmic: Got1; aspartate aminotransferase, mitochondrial: 124492234, Got2.
L-Cysteate <=> 3-Sulfopyruvate. L-Cysteate + 2-Oxoglutarate <=> 3-Sulfopyruvate + L-Glutamate (R02433, EC 2.6.1.1). Catalysed by aspartate aminotransferase, cytoplasmic: Got1; aspartate aminotransferase, mitochondrial: 124492234, Got2.
L-Cystine => Thiocysteine. L-Cystine + H2O <=> Pyruvate + Ammonia + Thiocysteine (R02408, EC 4.4.1.1, 4.4.1.13). Catalysed by kynurenine---oxoglutarate transaminase / cysteine-S-conjugate beta-lyase / glutamine---phenylpyruvate transaminase: Kyat; cystathionine gamma-lyase: Cth.
L-Serine => Dehydroalanine. L-Serine <=> Dehydroalanine + H2O (R00590, EC 4.3.1.17). Catalysed by L-serine/L-threonine ammonia-lyase: 124494479, 124494480, 124497073.
O-Phospho-L-serine <=> 3-Phosphonooxypyruvate. O-Phospho-L-serine + 2-Oxoglutarate <=> 3-Phosphonooxypyruvate + L-Glutamate (R04173, EC 2.6.1.52). Catalysed by phosphoserine aminotransferase: 124496021.
3-Phosphonooxypyruvate <=> 3-Phospho-D-glycerate. 3-Phospho-D-glycerate + NAD+ <=> 3-Phosphonooxypyruvate + NADH + H+ (R01513, EC 1.1.1.95). Catalysed by D-3-phosphoglycerate dehydrogenase / 2-oxoglutarate reductase: 124490689.
(2R)-3-Sulfolactate <=> 3-Sulfopyruvate. (2R)-3-Sulfolactate + NAD+ <=> 3-Sulfopyruvate + NADH + H+ (R07136, EC 1.1.1.37). Catalysed by malate dehydrogenase: Mdh1 (124498009); malate dehydrogenase: Mdh2 (124496931).

[Modules complete in this genome]
Methionine degradation (M00035)
Methionine salvage pathway (M00034)
Cysteine biosynthesis, homocysteine + serine => cysteine (M00338)
